A KEGG organism pathway
Organism: Entamoeba dispar (Eukaryotes > Protists > Amoebozoa > Entamoeba)
Genes are placed on KEGG's reference pathway by orthology. The organism may not use every step.

Reactions
* Hexadecanoic acid => Palmitoyl-CoA. ATP + Hexadecanoic acid + CoA <=> AMP + Palmitoyl-CoA + Diphosphate (R01280, EC 6.2.1.3). Catalysed by long-chain-fatty-acid---CoA ligase: EDI_147050, EDI_173090, EDI_252830, EDI_093250, EDI_093820, EDI_195730, EDI_196780, EDI_303450, EDI_350310, EDI_348600, EDI_252780, EDI_129400.
* Long-chain fatty acid => Long-chain acyl-CoA. ATP + Long-chain fatty acid + CoA <=> AMP + Diphosphate + Long-chain acyl-CoA (R00390, EC 6.2.1.3). Catalysed by long-chain-fatty-acid---CoA ligase: EDI_147050, EDI_173090, EDI_252830, EDI_093250, EDI_093820, EDI_195730, EDI_196780, EDI_303450, EDI_350310, EDI_348600, EDI_252780, EDI_129400.

Name of this pathway: Fatty acid biosynthesis - Entamoeba dispar
KEGG pathway edi00061
Class: Metabolism > Lipid metabolism

Modules complete in this genome
* beta-Oxidation, acyl-CoA synthesis (M00086)
